# Novobiocin biosynthesis - Pseudobacter ginsenosidimutans
KEGG pathway pgo00401
Organism: Pseudobacter ginsenosidimutans (Prokaryotes > Bacteria > Bacteroidota > Pseudobacter)
Projected from a reference pathway through KEGG orthologs, so not all of it need apply to this organism.
Class: Metabolism > Biosynthesis of other secondary metabolites

[Reactions]
  L-Tyrosine <=> 3-(4-Hydroxyphenyl)pyruvate. L-Tyrosine + 2-Oxoglutarate <=> 3-(4-Hydroxyphenyl)pyruvate + L-Glutamate (R00734, EC 2.6.1.1, 2.6.1.9). Catalysed by aspartate aminotransferase: FSB84_07790, FSB84_13265, FSB84_27935; histidinol-phosphate aminotransferase: FSB84_24940, hisC (FSB84_28120).
  Prephenate => 3-(4-Hydroxyphenyl)pyruvate. Prephenate + NAD+ <=> 3-(4-Hydroxyphenyl)pyruvate + CO2 + NADH + H+ (R01728, EC 1.3.1.12). Catalysed by prephenate dehydrogenase: FSB84_28795.
